Organism: Rattus norvegicus (translated from human by orthology)

Regulation collected from pathway and interaction resources:
1. E2f4 regulates transcription of [this gene product] [ENCODE-proximal, HTRIdb; PMID 17531812]
2. Foxp3 regulates transcription of [this gene product] [HTRIdb; PMID 20554955]

Target: Efcab7
Identifier: A0A8I5Y0R4